Hypericibacter-adhaerens (paromita98/RECONSTRUCTION-OF-GENOME-SCALE-METABOLIC-MODEL): pyruvate fermentation to (R)-acetoin II
Organism: Hypericibacter adhaerens
7 reactions and 6 genes.

1. pyruvate:pyruvate acetaldehydetransferase (decarboxylating) (rxn00003_c0), EC 2.2.1.6, 4.1.3.18
   H+ + 2 Pyruvate → CO2 + ALCTT  (cytosol)
   Genes: NZ_CP042582_1_1011603_1009966 or NZ_CP042582_1_1336927_1335323 or NZ_CP042582_1_1374191_1375942 or NZ_CP042582_1_2147610_2146015 or NZ_CP042582_1_2844001_2845590

2. 2-Acetolactate pyruvate-lyase (carboxylating) (rxn02185_c0), EC 2.2.1.6, 4.1.3.18
   ALCTT + TPP ⇌ Pyruvate + 2-Hydroxyethyl-ThPP  (cytosol)
   Genes: NZ_CP042582_1_1011603_1009966 or NZ_CP042582_1_1336927_1335323 or NZ_CP042582_1_1374191_1375942 or NZ_CP042582_1_2147610_2146015 or NZ_CP042582_1_2844001_2845590

3. pyruvate:thiamin diphosphate acetaldehydetransferase (decarboxylating) (rxn00011_c0), EC 2.2.1.6, 4.1.3.18
   H+ + Pyruvate + TPP → CO2 + 2-Hydroxyethyl-ThPP  (cytosol)
   Genes: (NZ_CP042582_1_1011603_1009966 or NZ_CP042582_1_1336927_1335323 or NZ_CP042582_1_1374191_1375942 or NZ_CP042582_1_2147610_2146015 or NZ_CP042582_1_2844001_2845590) and NZ_CP042582_1_2492774_2493724

4. (S)-2-Aceto-2-hydroxybutanoate pyruvate-lyase (carboxylating) (rxn03194_c0), EC 2.2.1.6, 4.1.3.18
   2-Hydroxyethyl-ThPP + 2-Oxobutyrate ⇌ TPP + 2-Aceto-2-hydroxybutanoate  (cytosol)
   Genes: NZ_CP042582_1_1011603_1009966 or NZ_CP042582_1_1336927_1335323 or NZ_CP042582_1_1374191_1375942 or NZ_CP042582_1_2147610_2146015 or NZ_CP042582_1_2844001_2845590

5. (S)-2-Acetolactate pyruvate-lyase (carboxylating) (rxn15491_c0), EC 2.2.1.6, 4.1.3.18
   TPP + (2S)-2-hydroxy-2-methyl-3-oxobutanoate ⇌ Pyruvate + 2-Hydroxyethyl-ThPP  (cytosol)
   Genes: NZ_CP042582_1_1011603_1009966 or NZ_CP042582_1_1336927_1335323 or NZ_CP042582_1_1374191_1375942 or NZ_CP042582_1_2147610_2146015 or NZ_CP042582_1_2844001_2845590

6. pyruvate:2-oxobutanoate acetaldehydetransferase (decarboxylating) (rxn08043_c0), EC 2.2.1.6, 4.1.3.18
   H+ + Pyruvate + 2-Oxobutyrate → CO2 + 2-Aceto-2-hydroxybutanoate  (cytosol)
   Genes: NZ_CP042582_1_1011603_1009966 or NZ_CP042582_1_1336927_1335323 or NZ_CP042582_1_1374191_1375942 or NZ_CP042582_1_2147610_2146015 or NZ_CP042582_1_2844001_2845590

7. pyruvate:pyruvate acetaldehydetransferase (decarboxylating) (rxn15021_c0), EC 2.2.1.6, 4.1.3.18
   H+ + 2 Pyruvate → CO2 + (2S)-2-hydroxy-2-methyl-3-oxobutanoate  (cytosol)
   Genes: NZ_CP042582_1_1011603_1009966 or NZ_CP042582_1_1336927_1335323 or NZ_CP042582_1_1374191_1375942 or NZ_CP042582_1_2147610_2146015 or NZ_CP042582_1_2844001_2845590

Genes: NZ_CP042582_1_1011603_1009966, NZ_CP042582_1_1336927_1335323, NZ_CP042582_1_1374191_1375942, NZ_CP042582_1_2147610_2146015, NZ_CP042582_1_2844001_2845590, NZ_CP042582_1_2492774_2493724